Glycine, serine and threonine metabolism - Vibrio anguillarum NB10
KEGG pathway vau00260
Organism: Vibrio anguillarum NB10 (Prokaryotes > Bacteria > other Gammaproteobacteria > Vibrio)
Derived from the reference map by orthology, which does not show that the pathway is active here.
Class: Metabolism > Amino acid metabolism

[Threonine biosynthesis, aspartate => homoserine => threonine (module M00018, complete in this genome)]
1) L-Aspartate => 4-Phospho-L-aspartate. ATP + L-Aspartate <=> ADP + 4-Phospho-L-aspartate (R00480, EC 2.7.2.4). Catalysed by aspartate kinase: lysC (VANGNB10_cI0267c), VANGNB10_cII0770c, VANGNB10_cI0451; bifunctional aspartokinase / homoserine dehydrogenase 1: thrA (VANGNB10_cI2140c); bifunctional aspartokinase / homoserine dehydrogenase 2: metL (VANGNB10_cI2433).
2) 4-Phospho-L-aspartate => L-Aspartate 4-semialdehyde. L-Aspartate 4-semialdehyde + Orthophosphate + NADP+ <=> 4-Phospho-L-aspartate + NADPH + H+ (R02291, EC 1.2.1.11). Catalysed by aspartate-semialdehyde dehydrogenase: asd-b (VANGNB10_cI1915c), asd-g (VANGNB10_cI1846c).
3) L-Aspartate 4-semialdehyde <=> L-Homoserine. L-Homoserine + NAD+ <=> L-Aspartate 4-semialdehyde + NADH + H+ (R01773, EC 1.1.1.3). Catalysed by bifunctional aspartokinase / homoserine dehydrogenase 1: thrA; bifunctional aspartokinase / homoserine dehydrogenase 2: metL. Alternatively: L-Homoserine + NADP+ <=> L-Aspartate 4-semialdehyde + NADPH + H+ (R01775, EC 1.1.1.3). Catalysed by bifunctional aspartokinase / homoserine dehydrogenase 1: thrA; bifunctional aspartokinase / homoserine dehydrogenase 2: metL.
4) L-Homoserine => O-Phospho-L-homoserine. ATP + L-Homoserine <=> ADP + O-Phospho-L-homoserine (R01771, EC 2.7.1.39). Catalysed by homoserine kinase: thrB (VANGNB10_cI2139c).
5) O-Phospho-L-homoserine => L-Threonine. O-Phospho-L-homoserine + H2O <=> L-Threonine + Orthophosphate (R01466, EC 4.2.3.1). Catalysed by threonine synthase: thrC (VANGNB10_cI2138c).

[Ectoine biosynthesis, aspartate => ectoine (module M00033, complete in this genome)]
1) L-Aspartate => 4-Phospho-L-aspartate. Reaction R00480 (lysC, VANGNB10_cII0770c, VANGNB10_cI0451, thrA, metL), as in step 1 of module M00018.
2) 4-Phospho-L-aspartate => L-Aspartate 4-semialdehyde. Reaction R02291 (asd-b, asd-g), as in step 2 of module M00018.
3) L-Aspartate 4-semialdehyde => L-2,4-Diaminobutanoate. L-Glutamate + L-Aspartate 4-semialdehyde <=> 2-Oxoglutarate + L-2,4-Diaminobutanoate (R06977, EC 2.6.1.76). Catalysed by diaminobutyrate-2-oxoglutarate transaminase: VANGNB10_cI1166, ectB (VANGNB10_cII0772c).
4) L-2,4-Diaminobutanoate => N(gamma)-Acetyldiaminobutyrate. L-2,4-Diaminobutanoate + Acetyl-CoA <=> N(gamma)-Acetyldiaminobutyrate + CoA (R06978, EC 2.3.1.178). Catalysed by L-2,4-diaminobutyric acid acetyltransferase: ectA (VANGNB10_cII0773c).
5) N(gamma)-Acetyldiaminobutyrate => Ectoine. N(gamma)-Acetyldiaminobutyrate <=> H2O + Ectoine (R06979, EC 4.2.1.108). Catalysed by L-ectoine synthase: ectC (VANGNB10_cII0771c).

[Serine biosynthesis, glycerate-3P => serine (module M00020, complete in this genome)]
1) 3-Phospho-D-glycerate <=> 3-Phosphonooxypyruvate. 3-Phospho-D-glycerate + NAD+ <=> 3-Phosphonooxypyruvate + NADH + H+ (R01513, EC 1.1.1.95). Catalysed by D-3-phosphoglycerate dehydrogenase / 2-oxoglutarate reductase: serA (VANGNB10_cI2240).
2) 3-Phosphonooxypyruvate <=> O-Phospho-L-serine. O-Phospho-L-serine + 2-Oxoglutarate <=> 3-Phosphonooxypyruvate + L-Glutamate (R04173, EC 2.6.1.52). Catalysed by phosphoserine aminotransferase: serC (VANGNB10_cI1059).
3) O-Phospho-L-serine => L-Serine. O-Phospho-L-serine + H2O <=> L-Serine + Orthophosphate (R00582, EC 3.1.3.3). Catalysed by phosphoserine phosphatase: serB (VANGNB10_cI2124c).

[Betaine biosynthesis, choline => betaine (module M00555, complete in this genome)]
1) Choline => Betaine aldehyde. Choline + Acceptor <=> Betaine aldehyde + Reduced acceptor (R01025, EC 1.1.99.1). Catalysed by choline dehydrogenase: betA (VANGNB10_cII0724).
2) Betaine aldehyde => Betaine. Betaine aldehyde + NAD+ + H2O <=> Betaine + NADH + 2 H+ (R02565, EC 1.2.1.8). Catalysed by betaine-aldehyde dehydrogenase: betB (VANGNB10_cII0723). Alternatively: Betaine aldehyde + NADP+ + H2O <=> Betaine + NADPH + 2 H+ (R02566, EC 1.2.1.8). Catalysed by betaine-aldehyde dehydrogenase: betB.

[Glycine cleavage system (module M00621, complete in this genome)]
1) Glycine + Lipoylprotein <=> [Protein]-S8-aminomethyldihydrolipoyllysine + CO2 (R03425, EC 1.4.4.2). Catalysed by glycine cleavage system P protein (glycine dehydrogenase): gcvP (VANGNB10_cII0253c).
2) [Protein]-S8-aminomethyldihydrolipoyllysine + Tetrahydrofolate <=> Dihydrolipoylprotein + 5,10-Methylenetetrahydrofolate + Ammonia (R04125, EC 2.1.2.10). Catalysed by glycine cleavage system T protein (aminomethyltransferase): gcvT (VANGNB10_cII0257).
3) Dihydrolipoylprotein => Lipoylprotein. Dihydrolipoylprotein + NAD+ <=> Lipoylprotein + NADH + H+ (R03815, EC 1.8.1.4). Catalysed by dihydrolipoyl dehydrogenase: VANGNB10_cI2392, lpdA (VANGNB10_cI0483).
4) From the substrate of step 2: Glycine + Tetrahydrofolate => Ammonia + 5,10-Methylenetetrahydrofolate. Glycine + Tetrahydrofolate + NAD+ <=> 5,10-Methylenetetrahydrofolate + Ammonia + CO2 + NADH + H+ (R01221, EC 1.4.1.27). Catalysed by glycine cleavage system P protein (glycine dehydrogenase): gcvP; dihydrolipoyl dehydrogenase: VANGNB10_cI2392, lpdA; glycine cleavage system T protein (aminomethyltransferase): gcvT; glycine cleavage system H protein: gcvH (VANGNB10_cII0254c).

[Further reactions]
Glycine <=> L-Serine. 5,10-Methylenetetrahydrofolate + Glycine + H2O <=> Tetrahydrofolate + L-Serine (R00945, EC 2.1.2.1). Catalysed by glycine hydroxymethyltransferase: glyA2 (VANGNB10_cII0255c), glyA (VANGNB10_cI0818).
L-Serine => Pyruvate. L-Serine <=> Pyruvate + Ammonia (R00220, EC 4.3.1.17, 4.3.1.19). Catalysed by L-serine dehydratase: sdaB (VANGNB10_cI0969c), sdaA (VANGNB10_cI1396); threonine dehydratase: ilvA (VANGNB10_cI0024c).
L-2,4-Diaminobutanoate => 1,3-Diaminopropane. L-2,4-Diaminobutanoate <=> 1,3-Diaminopropane + CO2 (R07650, EC 4.1.1.86). Catalysed by L-2,4-diaminobutyrate decarboxylase: VANGNB10_cII0759c.
L-Threonine <=> Glycine. L-Threonine <=> Glycine + Acetaldehyde (R00751, EC 4.1.2.48). Catalysed by threonine aldolase: ltaE (VANGNB10_cII0731).
Glycine <=> L-2-Amino-3-oxobutanoic acid. Acetyl-CoA + Glycine <=> CoA + L-2-Amino-3-oxobutanoic acid (R00371, EC 2.3.1.29). Catalysed by glycine C-acetyltransferase: kbl (VANGNB10_cII0802c).
Glycine <=> Glyoxylate. Glycine + 2-Oxoglutarate <=> Glyoxylate + L-Glutamate (R00372, EC 2.6.1.44). Catalysed by alanine-glyoxylate transaminase / serine-glyoxylate transaminase / serine-pyruvate transaminase: VANGNB10_cI0268.
Glycine <=> L-Allothreonine. L-Allothreonine <=> Glycine + Acetaldehyde (R06171, EC 4.1.2.48). Catalysed by threonine aldolase: ltaE.
L-Threonine => 2-Oxobutanoate. L-Threonine <=> 2-Oxobutanoate + Ammonia (R00996, EC 4.3.1.19). Catalysed by threonine dehydratase: ilvA.
L-Threonine => L-2-Amino-3-oxobutanoic acid. L-Threonine + NAD+ <=> L-2-Amino-3-oxobutanoic acid + NADH + H+ (R01465, EC 1.1.1.103). Catalysed by threonine 3-dehydrogenase: tdh (VANGNB10_cII0801c).
L-Serine <=> Hydroxypyruvate. L-Serine + Pyruvate <=> Hydroxypyruvate + L-Alanine (R00585, EC 2.6.1.51). Catalysed by alanine-glyoxylate transaminase / serine-glyoxylate transaminase / serine-pyruvate transaminase: VANGNB10_cI0268.
L-Serine <=> Glycine. L-Serine + Glyoxylate <=> Hydroxypyruvate + Glycine (R00588, EC 2.6.1.45). Catalysed by alanine-glyoxylate transaminase / serine-glyoxylate transaminase / serine-pyruvate transaminase: VANGNB10_cI0268.
L-Serine <=> D-Serine (R00589, EC 5.1.1.10). Catalysed by amino-acid racemase: alr2? (VANGNB10_cI1384).
L-Serine => Phosphatidylserine. CDP-diacylglycerol + L-Serine <=> CMP + Phosphatidylserine (R01800, EC 2.7.8.8). Catalysed by CDP-diacylglycerol---serine O-phosphatidyltransferase: pssA (VANGNB10_cI0198c).
L-Serine => L-Tryptophan. L-Serine + Indoleglycerol phosphate <=> L-Tryptophan + D-Glyceraldehyde 3-phosphate + H2O (R02722, EC 4.2.1.20). Catalysed by tryptophan synthase alpha chain: trpA (VANGNB10_cI1020c); tryptophan synthase beta chain: trpB (VANGNB10_cI1021c).
D-Glycerate <=> Hydroxypyruvate. D-Glycerate + NAD+ <=> Hydroxypyruvate + NADH + H+ (R01388, EC 1.1.1.29). Catalysed by glycerate dehydrogenase: VANGNB10_cI2259c.
D-Glycerate => 2-Phospho-D-glycerate. D-Glycerate + ATP <=> 2-Phospho-D-glycerate + ADP (R08572, EC 2.7.1.165). Catalysed by glycerate 2-kinase: glxK (VANGNB10_cI0502c).
2-Phospho-D-glycerate <=> 3-Phospho-D-glycerate (R01518, EC 5.4.2.12). Catalysed by 2,3-bisphosphoglycerate-independent phosphoglycerate mutase: gpmI (VANGNB10_cI0218c).

[Modules complete in this genome]
Serine biosynthesis, glycerate-3P => serine (M00020)
Ectoine biosynthesis, aspartate => ectoine (M00033)
Threonine biosynthesis, aspartate => homoserine => threonine (M00018)
Betaine biosynthesis, choline => betaine (M00555)
Glycine cleavage system (M00621)
